Ubiquinone biosynthesis in Phenylobacterium soli

Class: Cofactor biosynthesis. Proteins placed by automatic annotation (unreviewed entries).

Member: 4-hydroxybenzoate polyprenyltransferase (EC 2.5.1.39). Genes: ubiA (DJ017_06375, A0A328AHE5)
  all-trans-octaprenyl diphosphate + 4-hydroxybenzoate = 4-hydroxy-3-(all-trans-octaprenyl)benzoate + diphosphate [RHEA:27782]
Member: 2-methoxy-6-polyprenyl-1,4-benzoquinol methylase (EC 2.1.1.201); demethylmenaquinone methyltransferase (EC 2.1.1.163). Genes: ubiE (DJ017_02615, A0A328AJA3)
  a 2-methoxy-6-(all-trans-polyprenyl)benzene-1,4-diol + S-adenosyl-L-methionine = a 5-methoxy-2-methyl-3-(all-trans-polyprenyl)benzene-1,4-diol + S-adenosyl-L-homocysteine + H(+) [RHEA:28286]
  a 2-demethylmenaquinol + S-adenosyl-L-methionine = a menaquinol + S-adenosyl-L-homocysteine + H(+) [RHEA:42640]
Member: 3-demethylubiquinol 3-O-methyltransferase (EC 2.1.1.64); 2-polyprenyl-6-hydroxyphenol methylase (EC 2.1.1.222). Genes: ubiG (DJ017_08655, A0A328AIZ3)
  a 3-demethylubiquinol + S-adenosyl-L-methionine = a ubiquinol + S-adenosyl-L-homocysteine + H(+) [RHEA:44380]
  a 3-(all-trans-polyprenyl)benzene-1,2-diol + S-adenosyl-L-methionine = a 2-methoxy-6-(all-trans-polyprenyl)phenol + S-adenosyl-L-homocysteine + H(+) [RHEA:31411]
Member: 3-demethoxyubiquinol 3-hydroxylase (EC 1.14.99.60). Genes: coq7 (DJ017_05780, A0A328AMV8)
  a 5-methoxy-2-methyl-3-(all-trans-polyprenyl)benzene-1,4-diol + AH2 + O2 = a 3-demethylubiquinol + A + H2O [RHEA:50908]
Other members. Genes: DJ017_03090 (A0A328AFD6), ubiB (DJ017_02620, A0A328AG41)
